A KEGG organism pathway
Organism: Burkholderia arboris (Prokaryotes > Bacteria > Betaproteobacteria > Burkholderia)
The steps and any description are KEGG's general ones. This genome's genes are matched to them by orthology.

Reactions:
L-Tyrosine <=> 3-(4-Hydroxyphenyl)pyruvate. L-Tyrosine + 2-Oxoglutarate <=> 3-(4-Hydroxyphenyl)pyruvate + L-Glutamate (R00734, EC 2.6.1.57, 2.6.1.9). Catalysed by histidinol-phosphate aminotransferase: hisC (NLX30_01980), hisC (NLX30_16230), NLX30_35820; aromatic-amino-acid transaminase: NLX30_12980, NLX30_31165.
Prephenate => 3-(4-Hydroxyphenyl)pyruvate. Prephenate + NAD+ <=> 3-(4-Hydroxyphenyl)pyruvate + CO2 + NADH + H+ (R01728, EC 1.3.1.12). Catalysed by prephenate dehydrogenase: NLX30_05315.

Compounds on the reference map, across all species:
L-Tyrosine; L-Proline; Prephenate; 3-(4-Hydroxyphenyl)pyruvate; Coumermycin A1; Novobiocin; Clorobiocin; 3-Dimethylallyl-4-hydroxyphenylpyruvate; 3-Dimethylallyl-4-hydroxymandelic acid; 3-Dimethylallyl-4-hydroxybenzoate; 3-Dimethylallyl-4-hydroxybenzaldehyde; 3-Dimethylallyl-beta-hydroxy-L-tyrosyl-[pcp]; L-Tyrosyl-[pcp]; beta-Hydroxy-L-tyrosyl-[pcp]; beta-Keto-L-tyrosyl-[pcp]; 2-Hydroxy-beta-keto-L-tyrosyl-[pcp]; 3-Amino-4,7-dihydroxycoumarin; 3-Amino-4,7-dihydroxy-8-chlorocoumarin; L-Prolyl-[pcp]; Chlorobiocic acid; Novclobiocin 105; Novclobiocin 104; Novobiocic acid; Demethyldecarbamoylnovobiocin; Decarbamoylnovobiocin; 3-Methylpyrrole-2,4-dicarboxylic acid; Coumermic acid; Coumermycin D; dTDP-5-dimethyl-L-lyxose; Pyrrole-2-carbonyl-[pcp]; 8-Demethylnovobiocic acid; 5-[[(4,7-Dihydroxy-2-oxo-2H-1-benzopyran-3-yl)amino]carbonyl]-4-methyl-1H-pyrrole-3-carboxylate

The pathway described above: Novobiocin biosynthesis - Burkholderia arboris
KEGG pathway bari00401
Class: Metabolism > Biosynthesis of other secondary metabolites

Drugs:
Coumermycin (USAN)

Related pathways:
Arginine and proline metabolism; Phenylalanine, tyrosine and tryptophan biosynthesis; Polyketide sugar unit biosynthesis
